Pathway: Naphthalene degradation - Agrobacterium fabrum
KEGG pathway atu00626
Organism: Agrobacterium fabrum (Prokaryotes > Bacteria > Alphaproteobacteria > Agrobacterium)
Projected from a reference pathway through KEGG orthologs, so not all of it need apply to this organism.
Class: Metabolism > Xenobiotics biodegradation and metabolism

Reactions:
  1-Hydroxymethylnaphthalene => 1-Naphthaldehyde. 1-Hydroxymethylnaphthalene + NAD+ <=> 1-Naphthaldehyde + NADH + H+ (R06917, EC 1.1.1.1). Catalysed by alcohol dehydrogenase: adh (Atu2151), Atu1595, adhC (Atu4289); S-(hydroxymethyl)glutathione dehydrogenase / alcohol dehydrogenase: adhC (Atu1670); alcohol dehydrogenase, propanol-preferring: adhP (Atu0626).
  (2-Naphthyl)methanol => 2-Naphthaldehyde. (2-Naphthyl)methanol + NAD+ <=> 2-Naphthaldehyde + NADH + H+ (R06927, EC 1.1.1.1). Catalysed by alcohol dehydrogenase: adh, Atu1595, adhC; S-(hydroxymethyl)glutathione dehydrogenase / alcohol dehydrogenase: adhC; alcohol dehydrogenase, propanol-preferring: adhP.
